One subsystem of Minicystis-rosea (paromita98/RECONSTRUCTION-OF-GENOME-SCALE-METABOLIC-MODEL), a genome-scale metabolic model of Minicystis rosea: 6 reactions and 2 genes.

1. fumarate reductase, EC 1.3.5.1
   Fumarate + Menaquinol 8 -> Succinate + Menaquinone 8  (cytosol)
   Genes: NZ_CP016211_1_10595290_10594667 or NZ_CP016211_1_7375714_7374044

2. fumarate reductase complex (i.e. FRD, involved in anaerobic respiration, repressed in aerobic respiration), EC 1.3.5.1
   Succinate + Ubiquinone-8 -> Fumarate + Ubiquinol-8  (cytosol)
   Genes: NZ_CP016211_1_10595290_10594667 or NZ_CP016211_1_7375714_7374044

3. fumarate reductase, EC 1.3.5.1
   Fumarate + 2-Demethylmenaquinol 8 -> Succinate + 2-Demethylmenaquinone 8  (cytosol)
   Genes: NZ_CP016211_1_10595290_10594667 or NZ_CP016211_1_7375714_7374044

4. Succinic dehydrogenase, EC 1.3.5.1
   Succinate + Ubiquinone-6 -> Fumarate + Ubiquinol-6  (cytosol)
   Genes: NZ_CP016211_1_10595290_10594667 or NZ_CP016211_1_7375714_7374044

5. succinate dehydrogenase (menaquinol 7:0 proton), EC 1.3.5.1
   Fumarate [cytosol] + mql7 [extracellular space] <-> Succinate [cytosol] + Menaquinone 7 [extracellular space]
   Genes: NZ_CP016211_1_10595290_10594667 or NZ_CP016211_1_7375714_7374044

6. succinate dehydrogenase (methylmenaquinol 7: 0proton), EC 1.3.5.1
   Fumarate [cytosol] + methymenaquinol 7 [extracellular space] -> Succinate [cytosol] + methylmenaquinone 7 [extracellular space]
   Genes: NZ_CP016211_1_10595290_10594667 or NZ_CP016211_1_7375714_7374044

Subsystem: succinate to plastoquinol oxidase